Organism: Punica granatum
Source: MapMan bin assignment (PLAZA 5.0)

Genes assigned to this bin (1):
- PGR142G3618

MapMan bin: RNA processing > organelle machinery > RNA modification > C-to-U RNA editing > PPR-type RNA editing factor activities > RNA editing factor (ECD1)
Identifier: 16.11.3.3.4.55
Parent bin: RNA processing > organelle machinery > RNA modification > C-to-U RNA editing > PPR-type RNA editing factor activities
